Organism: Saccharomonospora xinjiangensis XJ-54. Proteins placed by automatic annotation (unreviewed entries).

Sub-pathway: pyridoxal 5'-phosphate from pyridoxine 5'-phosphate
Step 1 of 1: pyridoxal 5'-phosphate synthase (EC 1.4.3.5). Genes: pdxH (SacxiDRAFT_2733, I0V499)
  pyridoxine 5'-phosphate + O2 = pyridoxal 5'-phosphate + H2O2 [RHEA:15149]
  pyridoxamine 5'-phosphate + O2 + H2O = pyridoxal 5'-phosphate + H2O2 + NH4(+) [RHEA:15817]

Pathway: pyridoxal 5'-phosphate salvage (cofactor metabolism) in Saccharomonospora xinjiangensis XJ-54.
